Organism: Parathermosynechococcus lividus PCC 6715. Proteins placed by automatic annotation (unreviewed entries).

Sub-pathway: 1-deoxy-D-xylulose 5-phosphate from D-glyceraldehyde 3-phosphate and pyruvate
Step 1 of 1: 1-deoxy-D-xylulose-5-phosphate synthase (EC 2.2.1.7). Genes: dxs (BRW62_03155, A0A2D2Q066)
  D-glyceraldehyde 3-phosphate + pyruvate + H(+) = 1-deoxy-D-xylulose 5-phosphate + CO2 [RHEA:12605]

Pathway: 1-deoxy-D-xylulose 5-phosphate biosynthesis (metabolic intermediate biosynthesis) in Parathermosynechococcus lividus PCC 6715.
